Organism: Davidia involucrata
Source: MapMan bin assignment (PLAZA 5.0)

Genes assigned to this bin (2):
- Dinv29763
- Dinv44364

MapMan bin: Protein biosynthesis > translation initiation > Pre-Initiation Complex (PIC) module > eIF2 Met-tRNA binding factor activity > eIF2 Met-tRNA binding factor complex > component eIF2-gamma
Identifier: 17.4.1.2.1.3
Parent bin: Protein biosynthesis > translation initiation > Pre-Initiation Complex (PIC) module > eIF2 Met-tRNA binding factor activity > eIF2 Met-tRNA binding factor complex
